Organism: Mycobacterium gordonae. Proteins placed by automatic annotation (unreviewed entries).

Sub-pathway: iminoaspartate from L-aspartate (oxidase route)
Step 1 of 1: L-aspartate oxidase (EC 1.4.3.16). Genes: AWC08_09065 (A0A1X1VDH3)
  L-aspartate + O2 = iminosuccinate + H2O2 [RHEA:25876]

Sub-pathway: nicotinate D-ribonucleotide from nicotinate
Step 1 of 1: nicotinate phosphoribosyltransferase (EC 6.3.4.21). Genes: AWC08_23570 (A0A1A6BAZ3)
  5-phospho-alpha-D-ribose 1-diphosphate + nicotinate + ATP + H2O = nicotinate beta-D-ribonucleotide + ADP + phosphate + diphosphate [RHEA:36163]

Sub-pathway: quinolinate from iminoaspartate
Step 1 of 1: quinolinate synthase (EC 2.5.1.72). Genes: nadA (AWC08_09060, A0A1X1VDP2)
  iminosuccinate + dihydroxyacetone phosphate = quinolinate + phosphate + 2 H2O + H(+) [RHEA:25888]

Sub-pathway: nicotinate D-ribonucleotide from quinolinate
Step 1 of 1: nicotinate-nucleotide diphosphorylase (carboxylating) (EC 2.4.2.19). Genes: AWC08_09070 (A0A1X1VDM5)
  nicotinate beta-D-ribonucleotide + CO2 + diphosphate = quinolinate + 5-phospho-alpha-D-ribose 1-diphosphate + 2 H(+) [RHEA:12733]

Sub-pathway: deamido-NAD(+) from nicotinate D-ribonucleotide
Step 1 of 1: nicotinate-nucleotide adenylyltransferase (EC 2.7.7.18). Genes: nadD (AWC08_03105, A0A1X1VVK6)
  nicotinate beta-D-ribonucleotide + ATP + H(+) = deamido-NAD(+) + diphosphate [RHEA:22860]

Sub-pathway: NAD(+) from deamido-NAD(+) (L-Gln route)
Step 1 of 1: NAD(+) synthase (glutamine-hydrolyzing) (EC 6.3.5.1). Genes: nadE (AWC08_03160, A0A1X1VVD1)
  deamido-NAD(+) + L-glutamine + ATP + H2O = L-glutamate + AMP + diphosphate + NAD(+) + H(+) [RHEA:24384]

Pathway: NAD(+) biosynthesis (cofactor biosynthesis) in Mycobacterium gordonae.
